Histidine metabolism - Roseinatronobacter sp. S2
KEGG pathway pbae00340
Organism: Roseinatronobacter sp. S2 (Prokaryotes > Bacteria > Alphaproteobacteria > Roseinatronobacter)
Projected from a reference pathway through KEGG orthologs, so not all of it need apply to this organism.
Class: Metabolism > Amino acid metabolism

Histidine biosynthesis, PRPP => histidine (module M00026, complete in this genome)
(1) 5-Phospho-alpha-D-ribose 1-diphosphate <=> 1-(5-Phospho-D-ribosyl)-ATP. 1-(5-Phospho-D-ribosyl)-ATP + Diphosphate <=> ATP + 5-Phospho-alpha-D-ribose 1-diphosphate (R01071, EC 2.4.2.17). Catalysed by ATP phosphoribosyltransferase: hisG (P8S53_09480); ATP phosphoribosyltransferase regulatory subunit: P8S53_09475.
(2) 1-(5-Phospho-D-ribosyl)-ATP => Phosphoribosyl-AMP. 1-(5-Phospho-D-ribosyl)-ATP + H2O <=> Phosphoribosyl-AMP + Diphosphate (R04035, EC 3.6.1.31). Catalysed by phosphoribosyl-ATP pyrophosphohydrolase: hisE (P8S53_02055), P8S53_13395.
(3) Phosphoribosyl-AMP => 5-(5-Phospho-D-ribosylaminoformimino)-1-(5-phosphoribosyl)-imidazole-4-carboxamide. Phosphoribosyl-AMP + H2O <=> 5-(5-Phospho-D-ribosylaminoformimino)-1-(5-phosphoribosyl)-imidazole-4-carboxamide (R04037, EC 3.5.4.19). Catalysed by phosphoribosyl-AMP cyclohydrolase: hisI (P8S53_09365).
(4) 5-(5-Phospho-D-ribosylaminoformimino)-1-(5-phosphoribosyl)-imidazole-4-carboxamide <=> N-(5'-Phospho-D-1'-ribulosylformimino)-5-amino-1-(5''-phospho-D-ribosyl)-4-imidazolecarboxamide (R04640, EC 5.3.1.16). Catalysed by phosphoribosylformimino-5-aminoimidazole carboxamide ribotide isomerase: hisA (P8S53_11125).
(5) N-(5'-Phospho-D-1'-ribulosylformimino)-5-amino-1-(5''-phospho-D-ribosyl)-4-imidazolecarboxamide => D-erythro-1-(Imidazol-4-yl)glycerol 3-phosphate. N-(5'-Phospho-D-1'-ribulosylformimino)-5-amino-1-(5''-phospho-D-ribosyl)-4-imidazolecarboxamide + L-Glutamine <=> D-erythro-1-(Imidazol-4-yl)glycerol 3-phosphate + 1-(5'-Phosphoribosyl)-5-amino-4-imidazolecarboxamide + L-Glutamate (R04558, EC 4.3.2.10). Catalysed by imidazole glycerol-phosphate synthase subunit HisF: hisF (P8S53_13390); imidazole glycerol-phosphate synthase subunit HisH: hisH (P8S53_10125).
(6) D-erythro-1-(Imidazol-4-yl)glycerol 3-phosphate => 3-(Imidazol-4-yl)-2-oxopropyl phosphate. D-erythro-1-(Imidazol-4-yl)glycerol 3-phosphate <=> 3-(Imidazol-4-yl)-2-oxopropyl phosphate + H2O (R03457, EC 4.2.1.19). Catalysed by imidazoleglycerol-phosphate dehydratase: hisB (P8S53_10120).
(7) 3-(Imidazol-4-yl)-2-oxopropyl phosphate <=> L-Histidinol phosphate. L-Histidinol phosphate + 2-Oxoglutarate <=> 3-(Imidazol-4-yl)-2-oxopropyl phosphate + L-Glutamate (R03243, EC 2.6.1.9). Catalysed by histidinol-phosphate aminotransferase: hisC (P8S53_04845), P8S53_10855.
(8) L-Histidinol phosphate => L-Histidinol. L-Histidinol phosphate + H2O <=> L-Histidinol + Orthophosphate (R03013, EC 3.1.3.15). Catalysed by histidinol-phosphatase: hisN (P8S53_18410).
(9) L-Histidinol => L-Histidinal. L-Histidinol + NAD+ <=> L-Histidinal + NADH + H+ (R03012, EC 1.1.1.23). Catalysed by histidinol dehydrogenase: hisD (P8S53_10940).
(10) L-Histidinal => L-Histidine. L-Histidinal + H2O + NAD+ <=> L-Histidine + NADH + H+ (R01163, EC 1.1.1.23). Catalysed by histidinol dehydrogenase: hisD.

Further reactions
N-Formimino-L-glutamate => N-Formyl-L-glutamate. N-Formimino-L-glutamate + H2O <=> N-Formyl-L-glutamate + Ammonia (R02286, EC 3.5.3.13). Catalysed by formimidoylglutamate deiminase: P8S53_02925.
N-Formyl-L-glutamate => L-Glutamate. N-Formyl-L-glutamate + H2O <=> Formate + L-Glutamate (R00525, EC 3.5.1.68). Catalysed by N-formylglutamate deformylase: hutG (P8S53_02930).
L-Glutamate + L-Cysteine => gamma-L-Glutamyl-L-cysteine. ATP + L-Glutamate + L-Cysteine <=> ADP + Orthophosphate + gamma-L-Glutamyl-L-cysteine (R00894, EC 6.3.2.2). Catalysed by glutamate---cysteine ligase: P8S53_03535.
Imidazole-4-acetaldehyde => Imidazole-4-acetate. Imidazole-4-acetaldehyde + NAD+ + H2O <=> Imidazole-4-acetate + NADH + H+ (R04065, EC 1.2.1.3). Catalysed by aldehyde dehydrogenase (NAD+): P8S53_03070, P8S53_14030, P8S53_19115.
N-Methylhistamine => Methylimidazole acetaldehyde. N-Methylhistamine + H2O + Oxygen <=> Methylimidazole acetaldehyde + Ammonia + Hydrogen peroxide (R04674, EC 1.4.3.4). Catalysed by monoamine oxidase: P8S53_02960, P8S53_18885.

Modules complete in this genome
Histidine biosynthesis, PRPP => histidine (M00026)
